Organism: Physcomitrium patens
Source: MapMan bin assignment (MapMan store resource 542)

Genes assigned to this bin (1):
- pp3c9_24300v3.1

MapMan bin: Nucleotide metabolism > pyrimidines > salvage pathway > uracil phosphoribosyltransferase (UPP)
Identifier: 6.2.2.2
Parent bin: Nucleotide metabolism > pyrimidines > salvage pathway
